Tetrahydrofolate interconversion in Shouchella clausii KSM-K16

Class: One-carbon metabolism. Proteins placed by automatic annotation (unreviewed entries).

Other members. Genes: ABC1868 (Q5WGV2)
